5-phospho-alpha-D-ribose 1-diphosphate biosynthesis in Alteribacter lacisalsi

Class: Metabolic intermediate biosynthesis. Proteins placed by automatic annotation (unreviewed entries).

Sub-pathway: 5-phospho-alpha-D-ribose 1-diphosphate from D-ribose 5-phosphate (route I)
Step 1 of 1: ribose-phosphate diphosphokinase (EC 2.7.6.1). Genes: prs (CR205_19645, A0A2W0H2Z3), prs (CR205_02760, A0A2W0H6Q3)
  D-ribose 5-phosphate + ATP = 5-phospho-alpha-D-ribose 1-diphosphate + AMP + H(+) [RHEA:15609]

Not placed at a step:
Member: phosphopentomutase (EC 5.4.2.7). Genes: deoB (CR205_07940, A0A2W0HCC6)
  alpha-D-ribose 1-phosphate = D-ribose 5-phosphate [RHEA:18793]
  2-deoxy-alpha-D-ribose 1-phosphate = 2-deoxy-D-ribose 5-phosphate [RHEA:27658]
